# Thiamine metabolism - Pseudomonas abietaniphila
KEGG pathway pabn00730
Organism: Pseudomonas abietaniphila (Prokaryotes > Bacteria > other Gammaproteobacteria > Pseudomonas)
Derived from the reference map by orthology, which does not show that the pathway is active here.
Only part of this genome's gene assignments is listed here.
Class: Metabolism > Metabolism of cofactors and vitamins

## Reactions
Adenylyl-[sulfur-carrier protein] => Thiocarboxy-[sulfur-carrier protein]. [Enzyme]-S-sulfanylcysteine + Adenylyl-[sulfur-carrier protein] + Reduced acceptor <=> AMP + Thiocarboxy-[sulfur-carrier protein] + [Enzyme]-cysteine + Acceptor (R07461, EC 2.8.1.4). Catalysed by tRNA uracil 4-sulfurtransferase: thiI (ABDX87_12695).
Thiamin monophosphate => Thiamin diphosphate. ATP + Thiamin monophosphate <=> ADP + Thiamin diphosphate (R00617, EC 2.7.4.16). Catalysed by thiamine-monophosphate kinase: thiL (ABDX87_10965).
Glycine => Iminoglycine. Glycine + Oxygen <=> Iminoglycine + Hydrogen peroxide (R07463, EC 1.4.3.19). Catalysed by glycine oxidase: thiO (ABDX87_17390).
